Oxidative phosphorylation in Sphingomonas montanisoli

Class: Energy metabolism. Proteins placed by automatic annotation (unreviewed entries).

Member: cytochrome-c oxidase (EC 7.1.1.9). Genes: ctaD (FYJ91_09425, A0A5D9CCF7)
  4 Fe(II)-[cytochrome c] + O2 + 8 H(+)(in) = 4 Fe(III)-[cytochrome c] + 2 H2O + 4 H(+)(out) [RHEA:11436]
Other members. Genes: FYJ91_19895 (A0A5D9BZ23)
